Disease: Hot Flashes
Species: Mus musculus
Database: Rat Genome Database disease ontology annotations
Description: A sudden, temporary sensation of heat predominantly experienced by some women during MENOPAUSE. (Random House Unabridged Dictionary, 2d ed)
Identifier: DOID:9001968
Parent terms: is a Signs and Symptoms
Evidence codes: ISO sequence orthology

Genes annotated directly (2):
- Hif1a (hypoxia inducible factor 1, alpha subunit): susceptibility, ISO PMID:18785001
- Esr2 (estrogen receptor 2 (beta)): treatment, ISO PMID:24823389
